# Biosynthesis of various plant secondary metabolites - Shewanella spartinae
KEGG pathway sspa00999
Organism: Shewanella spartinae (Prokaryotes > Bacteria > other Gammaproteobacteria > Shewanella)
The steps and any description are KEGG's general ones. This genome's genes are matched to them by orthology.
Class: Metabolism > Biosynthesis of other secondary metabolites

Reactions
  L-Methionine => S-Adenosyl-L-methionine. Orthophosphate + Diphosphate + S-Adenosyl-L-methionine <=> ATP + L-Methionine + H2O (R00177, EC 2.5.1.6). Catalysed by S-adenosylmethionine synthetase: metK (K0I31_03825), K0I31_17290.
  3-Dehydroshikimate => 3,5-Dehydroshikimate. 3-Dehydroshikimate + NADP+ <=> 3,5-Dehydroshikimate + NADPH + H+ (R12885, EC 1.1.1.25). Catalysed by shikimate dehydrogenase: aroE (K0I31_19465).
